Isopentenyl diphosphate biosynthesis via mevalonate pathway in Tritonibacter aquimaris

Class: Isoprenoid biosynthesis. Proteins placed by automatic annotation (unreviewed entries).

Other members. Genes: GG681_01320 (A0A844AK13), GG681_01315 (A0A844AQK1)
